Selenocompound metabolism in Pasteurella dagmatis
Subsystem of 754.3 (emmamglass/PATHGENN), a genome-scale metabolic model of Pasteurella dagmatis. It holds 9 reactions and 18 genes.
The model file names no subsystems; reactions are grouped by the subsystem or pathway that their identifiers have in BiGG, VMH, KEGG or MetaCyc, so a group may be only a fragment of its pathway.
Gene identifiers with a prefix, such as halr:EFA46_010485, appear to be sequence matches in KEGG and can belong to other species.

1. Hydrogen selenide:NADP+ oxidoreductase, EC 1.8.1.-, 1.8.1.9
   Selenite + 3 NADPH + 4 H+ ⇌ Selenide + 3 H2O + 3 NADP  (cytosol)
   Genes: pdag:4362423_01093 or halr:EFA46_010485 or msal:DSM43276_02439

2. Selenide,Water Dikinase, EC 2.7.9.3
   H2O + ATP + Selenide ⇌ Phosphate + AMP + H+ + Selenophosphate  (cytosol)
   Genes: pdag:4362423_01086

3. Selenocysteine synthase, EC 2.9.1.1
   Selenophosphate + L-Seryl-tRNA(Sec) ⇌ L-Selenocysteinyl-tRNA(Sec) + Phosphate + 2 H+  (cytosol)
   Genes: pdag:4362423_01924

4. methaneselenol:NADP+ oxidoreductase, EC 1.8.1.9
   Methylselenic acid + 2 NADPH + 3 H+ ⇌ Methaneselenol + 2 H2O + 2 NADP  (cytosol)
   Genes: pdag:4362423_01093 or halr:EFA46_010485 or msal:DSM43276_02439

5. Selenomethionine methanethiol-lyase (deaminating), EC 4.4.1.1, 4.4.1.11
   Selenomethionine + H2O ⇌ Methaneselenol + NH3 + 2-Oxobutyrate  (cytosol)
   Genes: cbi:CLJ_B0032

6. ATP:selenate adenylyltransferase, EC 2.7.7.4
   Selenate + ATP ⇌ PPi + Adenylylselenate  (cytosol)
   Genes: bju:BJ6T_83700 or ehd:ERCIPSTX3056_607 or lug:FPZ22_04235 or nch:A0U93_07010 or cad:Curi_c25190 or cur:cu1742 or gbm:Gbem_1629

7. O-phosphorylhomoserine phosphate-lyase (adding selenocysteine), EC 2.5.1.48
   O-Phosphorylhomoserine + Selenocysteine ⇌ Phosphate + Selenocystathionine  (cytosol)
   Genes: pdag:4362423_01287

8. Selenocystathionine L-homocysteine-lyase (deaminating), EC 4.4.1.8
   Selenocystathionine + H2O ⇌ Selenohomocysteine + NH3 + Pyruvate  (cytosol)
   Genes: pdag:4362423_00902

9. 5-methyltetrahydropteroyltri-L-glutamate:L-selenohomocysteine Se-methyltransferase, EC 2.1.1.13, 2.1.1.14
   5-Methyltetrahydropteroyltri-L-glutamate + Selenohomocysteine ⇌ Tetrahydropteroyltri-L-glutamate + Selenomethionine  (cytosol)
   Genes: pdag:4362423_00659 or pdag:4362423_00418 or daa:AKL17_2636